Target: Marchf10
Organism: Rattus norvegicus (translated from human by orthology)
Evidence: text mining, prediction, high-throughput screens or automatic expansion of pathway diagrams; not curated as such by hand
Identifier: Q5XIV2
Protein name: Probable E3 ubiquitin-protein ligase MARCHF10

Text-mined or predicted regulation:
Transcription factors without a cited paper, each regulates transcription of Marchf10: A0A8I5ZMQ8, Egr1, Epas1, Fos, Foxp1, Gata2, Mitf, Prdm14, Zfp263 [PAZAR, DoRothEA confidence D]; A0A8I6ADX8, A0A8I6APA0, A6HL66, A6JXS1, Clock, Cux1, Elf3, Esr2, Esrra, Etv6, Fosl2, Foxm1, Grhl2, Mbd3, Mnt, Myc, Ncoa2, Ncoa3, Nr3c1, Pgr, Prdm1, Snai2, Tcf7l2, Terf2, Tp63, Znf143 [ReMap, DoRothEA confidence D]; A6IHU9 [ARACNe-GTEx, PAZAR, DoRothEA confidence D]; A6K2T4 [HOCOMOCO, ReMap, DoRothEA confidence C]; Esr1, Gata3, Tfap2c, Tp53 [PAZAR, ReMap, DoRothEA confidence B]; Foxa1 [JASPAR, PAZAR, DoRothEA confidence C]; Tfap2a [JASPAR, ReMap, DoRothEA confidence C]